Organism: Rhizobium azibense. Proteins placed by automatic annotation (unreviewed entries).

Other members. Genes: efp (EV130_107217, A0A4R3QNX4)

Pathway: polypeptide chain elongation (protein biosynthesis) in Rhizobium azibense.
